Protein biosynthesis > aminoacyl-tRNA synthetase activities > valine-tRNA ligase
Setaria italica, MapMan bin assignment (PLAZA 5.0)

Identifier: 17.2.22
Parent bin: Protein biosynthesis > aminoacyl-tRNA synthetase activities

Genes assigned to this bin (5):
Seita.1G286000, Seita.2G041900, Seita.2G299800, Seita.3G012400, Seita.9G198500
